Organism: Himantopus himantopus. Proteins placed by automatic annotation (unreviewed entries).

Sub-pathway: (S)-allantoin from urate
Step 1 of 3: factor independent urate hydroxylase (EC 1.7.3.3). Genes: Uox (HIMHIM_R11999, A0A7L1KKE7)
  urate + O2 + H2O = 5-hydroxyisourate + H2O2 [RHEA:21368]

Pathway: urate degradation (purine metabolism) in Himantopus himantopus.
